Lipoprotein biosynthesis (signal peptide cleavage) in Hyphomicrobium sulfonivorans

Class: Protein modification. Proteins placed by automatic annotation (unreviewed entries).

Other members. Genes: lspA (APY04_0550, A0A109BM36)
